miR-221/222 (seed GCUACAU)
Xenopus tropicalis, TargetScanHuman 8.0

Members: xtr-miR-221 AGCUACAUUGUCUGCUGGGUUUC; xtr-miR-222 AGCUACAUCUGGCUACUGGGUCUC

Method: default predictions from seed matches in 3' UTRs; a lower score predicts stronger repression; sites lie in this species' sequence aligned to the human 3' UTR, and genes are matched by the human symbol

Cumulative weighted context++ score -0.4 or lower (27):
- hoxc8 (homeobox C8)
- kit (KIT proto-oncogene receptor tyrosine kinase)
- mylip (myosin regulatory light chain interacting protein)
- nrg1 (neuregulin 1)
- ntf3 (neurotrophin 3)
- PCDHA1
- PCDHA10
- PCDHA11
- PCDHA12
- pcdha13 (protocadherin alpha 13)
- PCDHA2
- PCDHA3
- PCDHA4
- pcdha5 (protocadherin alpha 5)
- pcdha6 (protocadherin alpha 6)
- PCDHA7
- pcdha8 (protocadherin alpha 8)
- PCDHA9
- PCDHAC1
- pcdhac2 (protocadherin alpha subfamily C, 2)
- pcmtd1 (protein-L-isoaspartate (D-aspartate) O-methyltransferase domain containing 1)
- prdm1 (PR domain 1)
- tcf7l2 (transcription factor 7 like 2)
- tent5a (terminal nucleotidyltransferase 5A)
- tox (thymocyte selection associated high mobility group box)
- trib2 (tribbles pseudokinase 2)
- tuba1a (tubulin alpha 1a)

Score from -0.4 to -0.2 (28):
ark2n atp1b1 atxn1 bmi1 casz1 cpeb3 dmrt3 fgf14 fndc3a fndc3b gabra1 h3-3a hipk1 khdrbs2 klf7 mier3 mybl1 piezo2 ppp3r1 rab1a rbm24 rfx7 rgs17 rnf44 socs1
trps1 ube2n zfpm2

Score weaker than -0.2, or not scored (58):
ankhd1, atosa, atxn7, azi2, baz2b, bcl2l11, cacnb4, ccdc171, ccn1, cnot2, COMMD3-BMI1, dbnl, dicer1, dyrk1a, ecpas, elp4, ets2, etv3, foxp2, frs2, fry, gnal, gpm6a, grb10, hipk3,
igf1, il1rapl1, malsu1, marcks, mosmo, mprip, nfyb, pik3r1, plppr1, prkacb, ptbp2, ptbp3, ptgr3, qki, rsbn1l, sesn3, slc2a13, smarca5, snap91, sox11, srsf2, tcf12, tcf4, tfap2a, tlk1,
tnrc6c, trim71, ulk2, vgll4, vti1a, zeb2, zfp36l2, zmym2
